A KEGG organism pathway
Organism: Vibrio coralliilyticus RE98 (Prokaryotes > Bacteria > other Gammaproteobacteria > Vibrio)
Derived from the reference map by orthology, which does not show that the pathway is active here.

Reactions
* D-Glucose 1-phosphate => dTDP-glucose. dTTP + D-Glucose 1-phosphate <=> Diphosphate + dTDP-glucose (R02328, EC 2.7.7.24). Catalysed by glucose-1-phosphate thymidylyltransferase: IX92_15345.
* dTDP-glucose => dTDP-4-oxo-6-deoxy-D-glucose. dTDP-glucose <=> dTDP-4-oxo-6-deoxy-D-glucose + H2O (R06513, EC 4.2.1.46). Catalysed by dTDP-glucose 4,6-dehydratase: IX92_15340.

Compounds on the reference map, across all species
D-Glucose 1-phosphate; dTDP-glucose; dTDP-4-amino-4,6-dideoxy-D-glucose; Acarbose; dTDP-4-oxo-6-deoxy-D-glucose; Validamycin A; 2-epi-5-epi-Valiolone; 2-epi-5-epi-Valiolone 7-phosphate; 5-epi-Valiolone 7-phosphate; 5-epi-Valiolone; 2-Keto-5-epi-valiolone; Valienone; Valienone 7-phosphate; Salbostatin; Cetoniacytone A; Validoxylamine A; alpha-D-Sedoheptulopyranose 7-phosphate; Acarbose 7IV-phosphate; 5-epi-Valiolol 7-phosphate; 1-epi-Valienol 7-phosphate; 1,7-Diphospho-1-epi-valienol; NDP-1-epi-valienol 7-phosphate; dTDP-acarviose-7-phosphate; 1-epi-Valienol 1-phosphate; NDP-1-epi-valienol; Salbostatin 6'-phosphate; Validamine 7-phosphate; Validone 7-phosphate; Validoxylamine A 7'-phosphate; 2-Amino-5-epi-valiolone; 2-Aminovalienone; Cetoniacytone B; Validamycin B; Valienol 1-phosphate; GDP-valienol; Valienol 7-phosphate

Name of this pathway: Acarbose and validamycin biosynthesis - Vibrio coralliilyticus RE98
KEGG pathway vcy00525
Class: Metabolism > Biosynthesis of other secondary metabolites

Related pathways
* Pentose phosphate pathway; Amino sugar and nucleotide sugar metabolism
